# Lysine degradation - Gloeocapsopsis dulcis
KEGG pathway gdu00310
Organism: Gloeocapsopsis dulcis (Prokaryotes > Bacteria > Cyanobacteriota > Gloeocapsopsis)
Projected from a reference pathway through KEGG orthologs, so not all of it need apply to this organism.
Class: Metabolism > Amino acid metabolism

Reactions:
* 5-Oxopentanoate <=> Glutarate. 5-Oxopentanoate + NAD+ + H2O <=> Glutarate + NADH + H+ (R02401, EC 1.2.1.20). Catalysed by succinate-semialdehyde dehydrogenase / glutarate-semialdehyde dehydrogenase: P0S91_02860.
* (S)-2-Hydroxyglutarate => 2-Oxoglutarate. (S)-2-Hydroxyglutarate + Quinone <=> 2-Oxoglutarate + Hydroquinone (R12217, EC 1.1.5.13). Catalysed by (S)-2-hydroxyglutarate dehydrogenase: lhgO (P0S91_21530), lhgO (P0S91_24495).
* Enzyme N6-(dihydrolipoyl)lysine => Enzyme N6-(lipoyl)lysine. Enzyme N6-(dihydrolipoyl)lysine + NAD+ <=> Enzyme N6-(lipoyl)lysine + NADH + H+ (R07618, EC 1.8.1.4). Catalysed by dihydrolipoyl dehydrogenase: lpdA (P0S91_03110).
* 4-Trimethylammoniobutanal => 4-Trimethylammoniobutanoate. 4-Trimethylammoniobutanal + NAD+ + H2O <=> 4-Trimethylammoniobutanoate + NADH + H+ (R03283, EC 1.2.1.3). Catalysed by aldehyde dehydrogenase (NAD+): P0S91_11260.

Compounds on the reference map, across all species:
Acetyl-CoA; 2-Oxoglutarate; Glycine; Succinate; L-Lysine; Thiamin diphosphate; Butanoyl-CoA; Acetoacetate; 2-Oxoadipate; Acetoacetyl-CoA; L-Pipecolate; 5-Aminopentanoate; N6-(L-1,3-Dicarboxypropyl)-L-lysine; (S)-2,3,4,5-Tetrahydropyridine-2-carboxylate; Carnitine; Glutarate; Glutaryl-CoA; D-Lysine; Crotonoyl-CoA; L-2-Aminoadipate; 5-Aminopentanamide; (R)-2-Hydroxyglutarate; (3S)-3,6-Diaminohexanoate; (S)-3-Hydroxybutanoyl-CoA; 4-Trimethylammoniobutanal; 4-Trimethylammoniobutanoate; (3S,5S)-3,5-Diaminohexanoate; Procollagen 5-hydroxy-L-lysine; (3S)-3-Hydroxy-N6,N6,N6-trimethyl-L-lysine; Cadaverine; Protein lysine; N6-Acetyl-L-lysine; 5-Acetamidopentanoate; (S)-2-Hydroxyglutarate; 6-Amino-2-oxohexanoate; 5-Oxopentanoate; 5-Phosphooxy-L-lysine; (S)-5-Amino-3-oxohexanoic acid; N6,N6,N6-Trimethyl-L-lysine; D-Lysopine; L-2-Aminoadipate 6-semialdehyde; Delta1-Piperideine-2-carboxylate; 5-(D-Galactosyloxy)-L-lysine-procollagen; (2R,5S)-2,5-Diaminohexanoate; L-3-Aminobutyryl-CoA; Protein N6-methyl-L-lysine; Protein N6,N6-dimethyl-L-lysine; Protein N6,N6,N6-trimethyl-L-lysine; 6-Acetamido-2-oxohexanoate; 2-Amino-5-oxohexanoate; [Dihydrolipoyllysine-residue succinyltransferase] S-glutaryldihydrolipoyllysine; 5-Aminopentanal; Enzyme N6-(lipoyl)lysine; Enzyme N6-(dihydrolipoyl)lysine; L-Hydroxylysine; 4-Carboxy-1-hydroxybutyryl-ThPP

Related pathways:
* Citrate cycle (TCA cycle); Lysine biosynthesis; Biotin metabolism
